# Protein homeostasis > ubiquitin-proteasome system > ubiquitin-fold protein conjugation > SUMO conjugation (sumoylation) > SUMO activating E1 heterodimer > large component SAE2

Organism: Ananas comosus
Source: MapMan bin assignment (PLAZA 5.0)

Genes assigned to this bin (1):
- Aco026512

Identifier: 19.2.2.2.2.2
Parent bin: Protein homeostasis > ubiquitin-proteasome system > ubiquitin-fold protein conjugation > SUMO conjugation (sumoylation) > SUMO activating E1 heterodimer
